A KEGG organism pathway
Organism: Sphingomonas hengshuiensis (Prokaryotes > Bacteria > Alphaproteobacteria > Sphingomonas)
Projected from a reference pathway through KEGG orthologs, so not all of it need apply to this organism.

## Reactions
  2-Fluorobenzoate => 2-Fluorocyclohexadiene-cis,cis-1,2-diol-1-carboxylate. 2-Fluorobenzoate + NADH + H+ + Oxygen <=> 2-Fluorocyclohexadiene-cis,cis-1,2-diol-1-carboxylate + NAD+ (R08100, EC 1.14.12.10). Catalysed by benzoate/toluate 1,2-dioxygenase subunit alpha: TS85_21695; benzoate/toluate 1,2-dioxygenase subunit beta: TS85_21690.
  2-Fluorobenzoate => 6-Fluorocyclohexadiene-cis,cis-1,2-diol-1-carboxylate. 2-Fluorobenzoate + NADH + H+ + Oxygen <=> 6-Fluorocyclohexadiene-cis,cis-1,2-diol-1-carboxylate + NAD+ (R08101, EC 1.14.12.10). Catalysed by benzoate/toluate 1,2-dioxygenase subunit alpha: TS85_21695; benzoate/toluate 1,2-dioxygenase subunit beta: TS85_21690.
  5-Fluoromuconolactone => 2-Maleylacetate. 5-Fluoromuconolactone + H2O <=> 2-Maleylacetate + Hydrofluoric acid (R08120, EC 3.1.1.45). Catalysed by carboxymethylenebutenolidase: TS85_20075, TS85_23485.
  4-Fluoromuconolactone => 2-Maleylacetate. 4-Fluoromuconolactone + H2O <=> 2-Maleylacetate + Hydrofluoric acid (R08121, EC 3.1.1.45). Catalysed by carboxymethylenebutenolidase: TS85_20075, TS85_23485.
  3-Fluorobenzoate => 3-Fluorocyclohexadiene-cis,cis-1,2-diol-1-carboxylate. 3-Fluorobenzoate + NADH + Oxygen + H+ <=> 3-Fluorocyclohexadiene-cis,cis-1,2-diol-1-carboxylate + NAD+ (R08108, EC 1.14.12.10). Catalysed by benzoate/toluate 1,2-dioxygenase subunit alpha: TS85_21695; benzoate/toluate 1,2-dioxygenase subunit beta: TS85_21690.
  3-Fluorobenzoate => 5-Fluorocyclohexadiene-cis,cis-1,2-diol-1-carboxylate. 3-Fluorobenzoate + NADH + H+ + Oxygen <=> 5-Fluorocyclohexadiene-cis,cis-1,2-diol-1-carboxylate + NAD+ (R08109, EC 1.14.12.10). Catalysed by benzoate/toluate 1,2-dioxygenase subunit alpha: TS85_21695; benzoate/toluate 1,2-dioxygenase subunit beta: TS85_21690.
  4-Fluorobenzoate => 4-Fluorocyclohexadiene-cis,cis-1,2-diol-1-carboxylate. 4-Fluorobenzoate + NADH + H+ + Oxygen <=> 4-Fluorocyclohexadiene-cis,cis-1,2-diol-1-carboxylate + NAD+ (R08110, EC 1.14.12.10). Catalysed by benzoate/toluate 1,2-dioxygenase subunit alpha: TS85_21695; benzoate/toluate 1,2-dioxygenase subunit beta: TS85_21690.

Name of this pathway: Fluorobenzoate degradation - Sphingomonas hengshuiensis
KEGG pathway sphi00364
Class: Metabolism > Xenobiotics biodegradation and metabolism
